Organism: Arachis ipaensis
Source: PlantRegMap
Method: promoter scan with the factor's binding motif, no further support

Genes with the motif in their promoter (274):
Araip.0417M, Araip.07S51, Araip.07WIG, Araip.09LNU, Araip.0KE6M, Araip.0Y2KA, Araip.0Z7H8, Araip.13WAT, Araip.15LU1, Araip.1F56R, Araip.1J5FW, Araip.1RB5V, Araip.1YR52, Araip.1YR9U, Araip.20YCV, Araip.22V5U, Araip.23W53, Araip.26RHR, Araip.27WHF, Araip.2C1B8, Araip.2Q2AM, Araip.2R6Y0, Araip.2Y3RU, Araip.31SSR, Araip.37UZX,
Araip.3B8UB, Araip.4569E, Araip.49T7Y, Araip.4BU2D, Araip.4F0NU, Araip.4K8B2, Araip.4PU4E, Araip.4Y0Y0, Araip.54LLW, Araip.57HXG, Araip.57W92, Araip.581L0, Araip.5B0E3, Araip.5C457, Araip.5L3CH, Araip.5PR25, Araip.61EW7, Araip.63HRP, Araip.641U7, Araip.6C47W, Araip.6F1I1, Araip.6G8ZI, Araip.6JY95, Araip.6NG2X, Araip.6XB70,
Araip.71J30, Araip.75ZGZ, Araip.77C94, Araip.79M9T, Araip.7AV2D, Araip.7AV6U, Araip.7BY80, Araip.7FD9Q, Araip.7P2V7, Araip.7R2NT, Araip.7W11Y, Araip.80BVX, Araip.83MPY, Araip.884YM, Araip.885L0, Araip.8EC5C, Araip.8I8HL, Araip.8K98A, Araip.8KR5W, Araip.8W8RT, Araip.8XX1S, Araip.8Y7PD, Araip.90FLJ, Araip.913KX, Araip.99AN8,
Araip.99VR6, Araip.9BQ78, Araip.9I2KK, Araip.9T1SD, Araip.9U1VY, Araip.9Y85X, Araip.A53VI, Araip.A8XG7, Araip.A97NN, Araip.AJ6D9, Araip.B18R1, Araip.B2CZH, Araip.B3ACN, Araip.B5CA6, Araip.B5SML, Araip.B7N09, Araip.B817E, Araip.B8FRC, Araip.BP3PN, Araip.BR2ZW, Araip.BSJ6S, Araip.C575Z, Araip.C5TU0, Araip.C7AJI, Araip.CC90S,
Araip.CJL0D, Araip.CP85Q, Araip.CW9ZN, Araip.CXK95, Araip.D0W13, Araip.D2SBD, Araip.DX3U9, Araip.DY10M, Araip.E1AYP, Araip.EGS0W, Araip.ES5G3, Araip.ETJ1F, Araip.F6TG6, Araip.F77N7, Araip.FD68Z, Araip.FTW55, Araip.G0XKH, Araip.G6YUT, Araip.GLG2U, Araip.GSU13, Araip.GU4P9, Araip.GWR7V, Araip.H4N9E, Araip.H4ZD5, Araip.H75LX,
Araip.H9KMC, Araip.HIG4P, Araip.HL5TY, Araip.HMB3E, Araip.HQW59, Araip.I1AKK, Araip.I1WMT, Araip.I4UYD, Araip.I5YGD, Araip.I7JKU, Araip.I7KQL, Araip.ID15H, Araip.IEJ60, Araip.IJ599, Araip.IJ9F5, Araip.ILD3G, Araip.IN2BA, Araip.J2LHI, Araip.J5SXF, Araip.J7XBC, Araip.J80SY, Araip.J9GAV, Araip.JJ7LT, Araip.JZ7FC, Araip.K30XV,
Araip.K4F61, Araip.K6Y07, Araip.KFH68, Araip.KP816, Araip.KTB5G, Araip.KZ8WA, Araip.L06SV, Araip.L2LE7, Araip.L5ZCC, Araip.L9E6C, Araip.L9K0H, Araip.LIN7A, Araip.LK7AJ, Araip.LWL9U, Araip.M9NN0, Araip.MES0X, Araip.MF3EM, Araip.MJ04K, Araip.MJ99T, Araip.MW584, Araip.NA1S2, Araip.NE6Z9, Araip.NH5RI, Araip.NNB7W, Araip.P35BF,
Araip.P3XN7, Araip.P458B, Araip.P8LNH, Araip.PAJ8C, Araip.PK713, Araip.PUF1R, Araip.PWF67, Araip.PWS7S, Araip.PYY2B, Araip.Q2G2Y, Araip.Q49T6, Araip.Q58LJ, Araip.Q6AIB, Araip.QH4UR, Araip.QNB65, Araip.QP2H1, Araip.QSR4J, Araip.QW1QM, Araip.R01MV, Araip.R3SMC, Araip.R5IMV, Araip.R7U9P, Araip.RH7P8, Araip.RN02Z, Araip.RS8H0,
Araip.RUD0N, Araip.RY956, Araip.RYF1B, Araip.S2TFD, Araip.S339P, Araip.S5VKB, Araip.S6RNY, Araip.S7AP2, Araip.S87F1, Araip.S9JRR, Araip.SC4G7, Araip.SED3F, Araip.SFT4V, Araip.SR8J1, Araip.SRX3G, Araip.SXH9G, Araip.T3MTJ, Araip.T5SL7, Araip.T6ZPT, Araip.T7L11, Araip.T9K2Q, Araip.TLY67, Araip.TLY7C, Araip.TV0MF, Araip.TX6PT,
Araip.UGD56, Araip.UP4N0, Araip.US4V4, Araip.UWL1V, Araip.UZ575, Araip.V2KQZ, Araip.V3KD6, Araip.V3YMP, Araip.V9RCS, Araip.VE5TX, Araip.VFL82, Araip.VG20Q, Araip.VG3MP, Araip.VU0GQ, Araip.VU5X9, Araip.W6TR0, Araip.W8403, Araip.WA31I, Araip.WA4T8, Araip.WLM1B, Araip.WU4P5, Araip.WY33Y, Araip.X8HUF, Araip.X8HV9, Araip.X96VU,
Araip.XC6KS, Araip.XE5UF, Araip.XJP9J, Araip.XQZ4I, Araip.Y0NSI, Araip.Y28CH, Araip.Y8SUJ, Araip.YA8KJ, Araip.YAY9J, Araip.YC3W8, Araip.YH278, Araip.YNW3R, Araip.YRZ98, Araip.YX64B, Araip.YY272, Araip.Z1CT4, Araip.Z7CL1, Araip.ZD7NF, Araip.ZE08G, Araip.ZIR7Z, Araip.ZJH3Q, Araip.ZKD39, Araip.ZNB8V, Araip.ZP5QD

Regulon: Araip.1C050 targets
